Pathway: Nicotinate and nicotinamide metabolism - Candidatus Hepatoplasma scabrum
KEGG pathway hsg00760
Organism: Candidatus Hepatoplasma scabrum (Prokaryotes > Bacteria > Mycoplasmatota > Hepatoplasma)
The steps and any description are KEGG's general ones. This genome's genes are matched to them by orthology.
Class: Metabolism > Metabolism of cofactors and vitamins

[Reactions]
Nicotinate D-ribonucleotide <=> Deamino-NAD+. ATP + Nicotinate D-ribonucleotide <=> Diphosphate + Deamino-NAD+ (R03005, EC 2.7.7.18). Catalysed by nicotinate-nucleotide adenylyltransferase: HPPSJP_4230.
Deamino-NAD+ => NAD+. ATP + Deamino-NAD+ + Ammonia <=> AMP + Diphosphate + NAD+ (R00189, EC 6.3.1.5). Catalysed by NAD+ synthase: nadE (HPPSJP_2640).
Nicotinate D-ribonucleoside <=> Nicotinate. Nicotinate D-ribonucleoside + Orthophosphate <=> Nicotinate + alpha-D-Ribose 1-phosphate + H+ (R02295, EC 2.4.2.1). Catalysed by purine-nucleoside phosphorylase: deoD (HPPSJP_0300).
Nicotinamide D-ribonucleotide <=> NAD+. ATP + Nicotinamide D-ribonucleotide <=> Diphosphate + NAD+ (R00137, EC 2.7.7.18). Catalysed by nicotinate-nucleotide adenylyltransferase: HPPSJP_4230.
Nicotinamide D-ribonucleotide => Nicotinate D-ribonucleotide. Nicotinamide D-ribonucleotide + H2O <=> Nicotinate D-ribonucleotide + Ammonia (R02322, EC 3.5.1.42). Catalysed by nicotinamide-nucleotide amidase: HPPSJP_0940.
Nicotinamide-beta-riboside <=> Nicotinamide. Nicotinamide-beta-riboside + Orthophosphate <=> Nicotinamide + alpha-D-Ribose 1-phosphate (R02294, EC 2.4.2.1). Catalysed by purine-nucleoside phosphorylase: deoD.
